Organism: Elioraea tepida MS-P2, genome GCF_019203965.1 (Alphaproteobacteria); 4 of 7 orthologous groups of one pathway present.

- Dcd, dCTP deaminase (COG0717; EC 3.5.4.13): KO353_RS12945 (WP_218285144.1, 184 aa)
- Dut, dUTP pyrophosphatase (dUTPase) (COG0756; EC 3.6.1.23): KO353_RS10555 (WP_218284648.1, 153 aa)
- ThyX, Thymidylate synthase, FAD-dependent (COG1351; EC 2.1.1.148): KO353_RS04800 (WP_218286597.1, 312 aa)
- Tmk, Thymidylate kinase (COG0125; EC 2.7.4.9): KO353_RS02060 (WP_218286118.1, 213 aa)
Not found in this genome: NrdD (COG1328), Dut2 (COG4508), ThyA (COG0207)

Pathway or system: Thymidylate biosynthesis.
